Gluconeogenesis in Pseudomonas japonica

Class: Carbohydrate biosynthesis. Proteins placed by automatic annotation (unreviewed entries).

Member: pyruvate, water dikinase (EC 2.7.9.2). Genes: SAMN05444352_11897 (A0A239ID60)
  pyruvate + ATP + H2O = phosphoenolpyruvate + AMP + phosphate + 2 H(+) [RHEA:11364]
Member: glucose-6-phosphate isomerase (EC 5.3.1.9). Genes: pgi (SAMN05444352_10731, A0A239E0A7)
  alpha-D-glucose 6-phosphate = beta-D-fructose 6-phosphate [RHEA:11816]
Member: triose-phosphate isomerase (EC 5.3.1.1). Genes: tpiA (SAMN05444352_10748, A0A239E289)
  D-glyceraldehyde 3-phosphate = dihydroxyacetone phosphate [RHEA:18585]
Member: phosphoenolpyruvate carboxykinase (ATP) (EC 4.1.1.49). Genes: pckA (SAMN05444352_102323, A0A239B6E1)
  oxaloacetate + ATP = phosphoenolpyruvate + ADP + CO2 [RHEA:18617]
